# Phytohormone action > jasmonic acid > biosynthesis

Organism: Beta vulgaris
Source: MapMan bin assignment (PLAZA 5.0)

Phytohormone action > jasmonic acid > biosynthesis > 13-lipoxygenase (LOX) (2):
EL10Ac4g10321 EL10Ac7g16422

Phytohormone action > jasmonic acid > biosynthesis > allene oxidase synthase (AOS) (2):
EL10Ac9g21784, EL10Ac3g06219

Phytohormone action > jasmonic acid > biosynthesis > allene oxidase cyclase (AOC) (1):
EL10Ac2g04608

Phytohormone action > jasmonic acid > biosynthesis > oxophytodienoate export protein (JASSY) (1):
EL10Ac6g13690

Phytohormone action > jasmonic acid > biosynthesis > oxophytodienoate reductase (OPR3) (3):
EL10Ac6g15197, EL10Ac8g19101, EL10Ac8g19104

Phytohormone action > jasmonic acid > biosynthesis > OPC-8:CoA synthetase (ACS) (1):
EL10Ac1g01994

Phytohormone action > jasmonic acid > biosynthesis > OPC-8:CoA oxidase (ACX1) (1):
EL10Ac5g12342

Phytohormone action > jasmonic acid > biosynthesis > acyl-CoA thioesterase (ACH) (1):
EL10Ac1g00424

Identifier: 11.7.1
Parent bin: Phytohormone action > jasmonic acid
Child terms with annotated genes: Phytohormone action > jasmonic acid > biosynthesis > 13-lipoxygenase (LOX) (2); Phytohormone action > jasmonic acid > biosynthesis > allene oxidase synthase (AOS) (2); Phytohormone action > jasmonic acid > biosynthesis > allene oxidase cyclase (AOC) (1); Phytohormone action > jasmonic acid > biosynthesis > oxophytodienoate export protein (JASSY) (1); Phytohormone action > jasmonic acid > biosynthesis > oxophytodienoate reductase (OPR3) (3); Phytohormone action > jasmonic acid > biosynthesis > OPC-8:CoA synthetase (ACS) (1); Phytohormone action > jasmonic acid > biosynthesis > OPC-8:CoA oxidase (ACX1) (1); Phytohormone action > jasmonic acid > biosynthesis > acyl-CoA thioesterase (ACH) (1)
